# Pseudomonas syringae USA011

Carbohydrate-active enzymes of this genome, by CAZy family (locus or protein name [GenBank protein]).
Taxonomy ID: 1357289
Lineage: cellular organisms; Bacteria; Pseudomonadati; Pseudomonadota; Gammaproteobacteria; Pseudomonadales; Pseudomonadaceae; Pseudomonas; Pseudomonas syringae group; Pseudomonas syringae group genomosp. 1; Pseudomonas syringae
Glycoside Hydrolases (GH) in 47 proteins; GlycosylTransferases (GT) in 47 proteins; Polysaccharide Lyases (PL) in 7 proteins; Carbohydrate Esterases (CE) in 2 proteins; Auxiliary Activitys (AA) in 1 proteins; Carbohydrate-Binding Modules (CBM) in 9 proteins

GH1
  N028_13545 [QGG76336.1]
GH3
  N028_16240 (NagZ) [QGG76827.1]
  N028_14950 [QGG76589.1]
  N028_08565 [QGG75411.1]
  N028_20155 (BglX) [QGG77537.1]
  N028_15540 [QGG76698.1]
GH5
  N028_23465 [QGG78134.1]
GH10
  N028_22975 [QGG78049.1]
GH13
  N028_11000 [QGG75857.1]
  N028_13810 (TreS) [QGG76385.1]
  N028_12615 [QGG76160.1]
  N028_12620 (TreS) [QGG76161.1]
  N028_14750 [QGG76551.1]
GH15
  N028_11590 [QGG75965.1]
  N028_14705 [QGG76542.1]
GH17+GT2
  N028_06825 [QGG75097.1]
GH18+CBM12
  N028_24325 [QGG78289.1]
GH19
  N028_10940 [QGG75846.1]
  N028_21335 [QGG77750.1]
  N028_23365 [QGG78115.1]
GH23
  N028_06500 (MltF) [QGG75035.1]
  N028_06070 [QGG74957.1]
  N028_10050 [QGG75678.1]
  N028_16320 [QGG76840.1]
GH23+CBM50+CBM50+CBM50
  N028_08455 [QGG75392.1]
GH32
  N028_03785 [QGG78745.1]
GH33
  N028_17430 [QGG77048.1]
GH39
  N028_16375 [QGG76851.1]
GH68
  N028_10270 [QGG75721.1]
  N028_03760 [QGG74534.1]
GH73
  N028_17245 (FlgJ) [QGG77014.1]
GH77
  N028_14745 (MalQ) [QGG76550.1]
GH102
  N028_04445 [QGG74661.1]
GH103
  N028_22200 [QGG77904.1]
  N028_22230 (MltB) [QGG77910.1]
GH128
  N028_14940 [QGG76587.1]
GH186
  N028_26050 (MdoD) [QGG78595.1]
  N028_01580 [QGG74151.1]
  N028_09355 [QGG75553.1]
GHnc
  N028_03890 [QGG74557.1]
  N028_26980 [QGG78973.1]
  N028_26945 [QGG78962.1]
  N028_07875 (MltG) [QGG78772.1]
  N028_22225 [QGG77909.1]
GT2
  N028_15935 [QGG76767.1]
  N028_04675 [QGG74702.1]
  N028_15955 [QGG76771.1]
  N028_26155 [QGG78614.1]
  N028_04640 [QGG74695.1]
  N028_01585 (MdoH) [QGG74152.1]
  N028_14780 [QGG76557.1]
  N028_04620 [QGG74691.1]
  N028_05795 [QGG74907.1]
  N028_05345 [QGG74825.1]
  N028_01890 [QGG74208.1]
  N028_10460 [QGG75757.1]
  N028_13490 (ArnC) [QGG76325.1]
  N028_17225 [QGG77010.1]
GT2+GT2
  N028_17230 [QGG77011.1]
  N028_04655 [QGG74698.1]
GT4
  N028_05070 [QGG74774.1]
  N028_16370 [QGG76850.1]
  N028_15960 [QGG76772.1]
  N028_15970 [QGG76774.1]
  N028_16380 [QGG76852.1]
  N028_02390 [QGG74304.1]
  N028_13555 [QGG78811.1]
  N028_15965 [QGG76773.1]
  N028_02355 [QGG74297.1]
  N028_16385 [QGG76853.1]
GT5
  N028_14735 (GlgA) [QGG76548.1]
GT9
  N028_02350 (WaaC) [QGG74296.1]
  N028_02345 (WaaF) [QGG74295.1]
GT19
  N028_06945 (LpxB) [QGG75121.1]
GT28
  N028_20730 (MurG) [QGG77643.1]
GT30
  N028_02455 [QGG74317.1]
GT35
  N028_01565 (GlgP) [QGG74148.1]
GT51
  N028_22350 (PbpC) [QGG77932.1]
  N028_01730 [QGG74177.1]
  N028_24150 (MtgA) [QGG78256.1]
  N028_04220 (MrcB) [QGG74621.1]
GT73
  N028_12650 [QGG76166.1]
GT83
  N028_13505 (ArnT) [QGG76328.1]
GT104
  N028_18165 (EarP) [QGG77173.1]
GT119
  N028_20735 (FtsW) [QGG77644.1]
  N028_22235 (RodA) [QGG77911.1]
GTnc
  N028_12380 [QGG78805.1]
  N028_19440 [QGG77404.1]
  N028_17360 [QGG77036.1]
  N028_05160 [QGG74791.1]
PL1
  N028_20115 [QGG77529.1]
  N028_19300 [QGG77379.1]
PL3
  N028_06045 [QGG74952.1]
PL5
  N028_05315 [QGG74819.1]
PL7
  N028_02285 [QGG74283.1]
  N028_16725 [QGG76916.1]
PL9
  N028_04300 [QGG74632.1]
CE4
  N028_08710 (PuuE) [QGG75437.1]
CE11
  N028_20700 [QGG77637.1]
AA10
  N028_14025 [QGG76420.1]
CBM48+GH13
  N028_14760 (GlgX) [QGG76553.1]
  N028_12625 (GlgB) [QGG76162.1]
  N028_14740 (TreZ) [QGG76549.1]
CBM50
  N028_25340 (LysM) [QGG78466.1]
  N028_07030 [QGG75138.1]
  N028_02610 [QGG74345.1]
  N028_26395 [QGG78657.1]